Organism: Oryza sativa Japonica Group
Source: MapMan bin assignment (MapMan store resource 541)

Genes assigned to this bin (2):
- LOC4338350 (cytochrome c1-2, heme protein, mitochondrial)
- LOC4326795 (cytochrome c1-2, heme protein, mitochondrial)

MapMan bin: Cellular respiration > oxidative phosphorylation > cytochrome c reductase complex > component cytochrome c1
Identifier: 2.4.3.2
Parent bin: Cellular respiration > oxidative phosphorylation > cytochrome c reductase complex
